AGORA2 Staphylococcus succinus subsp succinus DSM 14617: genome-scale metabolic model of Staphylococcus succinus subsp succinus DSM 14617 (version 2.01)
AGORA2 reconstructs the metabolism of human-associated microbes: drafts from KBase/ModelSEED refined with the DEMETER pipeline (Heinken et al. 2023, PMID 36658342).

The model has 1307 reactions, 1135 metabolites and 844 genes. Metabolites by compartment: cytosol 998, extracellular space 137.

Subsystems (reactions, genes):
- Glycerophospholipid metabolism: 162, 28
- Transport, extracellular: 155, 136
- Exchange/demand reaction: 149, 110
- Fatty acid synthesis: 112, 19
- Cell wall biosynthesis: 73, 33
- Nucleotide interconversion: 52, 27
- Valine, leucine, and isoleucine metabolism: 34, 27
- Glycolysis/gluconeogenesis: 34, 42
- Pentose phosphate pathway: 26, 30
- Arginine and proline metabolism: 24, 30
- Methionine and cysteine metabolism: 23, 18
- Glycine, serine, alanine, and threonine metabolism: 23, 23
- Pyrimidine synthesis: 23, 14
- Folate metabolism: 22, 18
- Citric acid cycle: 20, 16
- Ubiquinone and other terpenoid-quinone biosynthesis: 20, 9
- Pyruvate metabolism: 19, 28
- Peptide metabolism: 18, 3
- Histidine metabolism: 15, 19
- NAD metabolism: 14, 9
- Purine catabolism: 12, 11
- Aminosugar metabolism: 12, 14
- Purine synthesis: 11, 12
- Thiamine metabolism: 11, 13
- Vitamin B2 metabolism: 11, 12
- CoA synthesis: 10, 13
- Phenylalanine metabolism: 10, 10
- Heme synthesis: 10, 10
- Pentose and glucuronate interconversions: 9, 13
- Tryptophan metabolism: 9, 11
- Fatty acid oxidation: 9, 9
- Fructose and mannose metabolism: 9, 11
- Inositol phosphate metabolism: 8, 5
- Glutamate metabolism: 8, 9
- Vitamin B12 metabolism: 8, 1
- Alanine and aspartate metabolism: 8, 11
- Reactions with no subsystem: 8, 20
- Glyoxylate and dicarboxylate metabolism: 8, 11
- Lysine metabolism: 7, 6
- Galactose metabolism: 7, 6
- Butanoate metabolism: 6, 5
- Urea cycle: 6, 6
- Terpenoid backbone biosynthesis: 6, 4
- Biotin metabolism: 5, 8
- Pyrimidine catabolism: 5, 3
- Cholesterol metabolism: 5, 4
- Squalene and cholesterol synthesis: 5, 5
- Starch and sucrose metabolism: 5, 3
- Unassigned: 5, 4
- Glutathione metabolism: 4, 4
- Propanoate metabolism: 4, 8
- Beta-alanine metabolism: 4, 5
- Nucleotide salvage pathway: 4, 4
- Plant polysaccharide degradation: 4, 2
- Naphthalene degradation: 4, 2
- Vitamin B6 metabolism: 3, 4
- Tetrahydrobiopterin metabolism: 3, 2
- Sulfur metabolism: 3, 7
- Tyrosine metabolism: 3, 7
- ROS detoxification: 3, 9
- Polycyclic aromatic hydrocarbon degradation: 2, 1
- Benzoate degradation: 2, 2
- Aminobenzoate degradation: 2, 3
- Methane metabolism: 2, 8
- tRNA Charging: 2, 2
- Nitrogen metabolism: 2, 1
- Miscellaneous: 1, 0
- Biosynthesis of siderophore group nonribosomal peptides: 1, 2
- Oxidative phosphorylation: 1, 1
- Lipoate metabolism: 1, 1
- Others: 1, 1